28045.6 (emmamglass/ProbioticsAndWomensHealth): Fluorobenzoate degradation
Organism: Mycobacterium celatum
7 reactions and 5 genes.
The model file names no subsystems; reactions are grouped by the subsystem or pathway that their identifiers have in BiGG, VMH, KEGG or MetaCyc, so a group may be only a fragment of its pathway.
Gene identifiers with a prefix, such as tpx:Turpa_0281, appear to be sequence matches in KEGG and can belong to other species.

- 5-Fluoromuconolactone + H2O <=> F- + 2 H+ + Maleylacetate in the cytosol. 5-fluoromuconolactone lactonohydrolase (EC 3.1.1.45), encoded by tpx:Turpa_0281 or mnv:MNVI_43040 or mnv:MNVI_33530 or dpg:DESPIGER_0862.
- 4-Fluoromuconolactone + H2O <=> 2 H+ + F- + Maleylacetate in the cytosol. 4-fluoromuconolactone lactonohydrolase (EC 3.1.1.45), encoded by tpx:Turpa_0281 or mnv:MNVI_43040 or mnv:MNVI_33530 or dpg:DESPIGER_0862.
- 4-Fluorobenzoate + NADH + O2 + H+ <=> 4-Fluorocyclohexadiene-cis,cis-1,2-diol-1-carboxylate + NAD in the cytosol. 4-fluorobenzoate,NADH:oxygen oxidoreductase (1,2-hydroxylating) (EC 1.14.12.10), encoded by bph:Bphy_6093.
- 2-Fluorobenzoate + NADH + O2 + H+ <=> 2-Fluorocyclohexadiene-cis,cis-1,2-diol-1-carboxylate + NAD in the cytosol. 2-fluorobenzoate,NADH:oxygen oxidoreductase (1,2-hydroxylating) (EC 1.14.12.10), encoded by bph:Bphy_6093.
- 3-Fluorobenzoate + NADH + O2 + H+ <=> 3-Fluorocyclohexadiene-cis,cis-1,2-diol-1-carboxylate + NAD in the cytosol. 3-fluorobenzoate,NADH:oxygen oxidoreductase (1,2-hydroxylating) (EC 1.14.12.10), encoded by bph:Bphy_6093.
- NADH + O2 + H+ + 2-Fluorobenzoate <=> 6-Fluorocyclohexadiene-cis,cis-1,2-diol-1-carboxylate + NAD in the cytosol. 2-fluorobenzoate,NADH:oxygen oxidoreductase (1,2-hydroxylating) (EC 1.14.12.10), encoded by bph:Bphy_6093.
- NADH + O2 + H+ + 3-Fluorobenzoate <=> 5-Fluorocyclohexadiene-cis,cis-1,2-diol-1-carboxylate + NAD in the cytosol. 3-fluorobenzoate,NADH:oxygen oxidoreductase (1,2-hydroxylating) (EC 1.14.12.10), encoded by bph:Bphy_6093.

Genes: tpx:Turpa_0281, mnv:MNVI_43040, mnv:MNVI_33530, dpg:DESPIGER_0862, bph:Bphy_6093